Mitochondrial fatty acid beta-oxidation in Neopipo cinnamomea

Class: Lipid metabolism. Proteins placed by automatic annotation (unreviewed entries).

Member: medium-chain acyl-CoA dehydrogenase (EC 1.3.8.7). Genes: Acadm_1 (NEOCIN_R02725, A0A7K4RG70)
  hexanoyl-CoA + oxidized [electron-transfer flavoprotein] + H(+) = (2E)-hexenoyl-CoA + reduced [electron-transfer flavoprotein] [RHEA:43464]
  oxidized [electron-transfer flavoprotein] + hexadecanoyl-CoA + H(+) = (2E)-hexadecenoyl-CoA + reduced [electron-transfer flavoprotein] [RHEA:43448]
  tetradecanoyl-CoA + oxidized [electron-transfer flavoprotein] + H(+) = (2E)-tetradecenoyl-CoA + reduced [electron-transfer flavoprotein] [RHEA:47316]
  dodecanoyl-CoA + oxidized [electron-transfer flavoprotein] + H(+) = (2E)-dodecenoyl-CoA + reduced [electron-transfer flavoprotein] [RHEA:47296]
  a medium-chain 2,3-saturated fatty acyl-CoA + oxidized [electron-transfer flavoprotein] + H(+) = a medium-chain (2E)-enoyl-CoA + reduced [electron-transfer flavoprotein] [RHEA:14477]
  pentanoyl-CoA + oxidized [electron-transfer flavoprotein] + H(+) = (2E)-pentenoyl-CoA + reduced [electron-transfer flavoprotein] [RHEA:43456]
  decanoyl-CoA + oxidized [electron-transfer flavoprotein] + H(+) = (2E)-decenoyl-CoA + reduced [electron-transfer flavoprotein] [RHEA:48176]
  octanoyl-CoA + oxidized [electron-transfer flavoprotein] + H(+) = (2E)-octenoyl-CoA + reduced [electron-transfer flavoprotein] [RHEA:48180]
Member: long-chain-acyl-CoA dehydrogenase (EC 1.3.8.8). Genes: Acadl (NEOCIN_R10943, A0A7K4QJK7)
  hexanoyl-CoA + oxidized [electron-transfer flavoprotein] + H(+) = (2E)-hexenoyl-CoA + reduced [electron-transfer flavoprotein] [RHEA:43464]
  tetradecanoyl-CoA + oxidized [electron-transfer flavoprotein] + H(+) = (2E)-tetradecenoyl-CoA + reduced [electron-transfer flavoprotein] [RHEA:47316]
  oxidized [electron-transfer flavoprotein] + hexadecanoyl-CoA + H(+) = (2E)-hexadecenoyl-CoA + reduced [electron-transfer flavoprotein] [RHEA:43448]
  dodecanoyl-CoA + oxidized [electron-transfer flavoprotein] + H(+) = (2E)-dodecenoyl-CoA + reduced [electron-transfer flavoprotein] [RHEA:47296]
  decanoyl-CoA + oxidized [electron-transfer flavoprotein] + H(+) = (2E)-decenoyl-CoA + reduced [electron-transfer flavoprotein] [RHEA:48176]
  octanoyl-CoA + oxidized [electron-transfer flavoprotein] + H(+) = (2E)-octenoyl-CoA + reduced [electron-transfer flavoprotein] [RHEA:48180]
  eicosanoyl-CoA + oxidized [electron-transfer flavoprotein] + H(+) = (2E)-eicosenoyl-CoA + reduced [electron-transfer flavoprotein] [RHEA:47236]
  oxidized [electron-transfer flavoprotein] + (9Z)-octadecenoyl-CoA + H(+) = (2E,9Z)-octadecadienoyl-CoA + reduced [electron-transfer flavoprotein] [RHEA:47300]
  a long-chain 2,3-saturated fatty acyl-CoA + oxidized [electron-transfer flavoprotein] + H(+) = a long-chain (2E)-enoyl-CoA + reduced [electron-transfer flavoprotein] [RHEA:17721]
  octadecanoyl-CoA + oxidized [electron-transfer flavoprotein] + H(+) = (2E)-octadecenoyl-CoA + reduced [electron-transfer flavoprotein] [RHEA:47240]
  docosanoyl-CoA + oxidized [electron-transfer flavoprotein] + H(+) = (2E)-docosenoyl-CoA + reduced [electron-transfer flavoprotein] [RHEA:47228]
  (5Z)-tetradecenoyl-CoA + oxidized [electron-transfer flavoprotein] + H(+) = (2E,5Z)-tetradecadienoyl-CoA + reduced [electron-transfer flavoprotein] [RHEA:47448]
  tetracosanoyl-CoA + oxidized [electron-transfer flavoprotein] + H(+) = (2E)-tetracosenoyl-CoA + reduced [electron-transfer flavoprotein] [RHEA:47232]
